MapMan bin: DNA damage response > homologous recombination repair (HR) > Smc5-Smc6 complex > NSE5-NSE6 subcomplex
Species: Panicum hallii
Database: MapMan bin assignment (PLAZA 5.0)
Identifier: 14.3.6.3
Parent bin: DNA damage response > homologous recombination repair (HR) > Smc5-Smc6 complex
Child terms with annotated genes: DNA damage response > homologous recombination repair (HR) > Smc5-Smc6 complex > NSE5-NSE6 subcomplex > component NSE5 (3); DNA damage response > homologous recombination repair (HR) > Smc5-Smc6 complex > NSE5-NSE6 subcomplex > component NSE6/SNI1 (1)

DNA damage response > homologous recombination repair (HR) > Smc5-Smc6 complex > NSE5-NSE6 subcomplex > component NSE5 (3):
Pahal.5G539300, Pahal.5G539700, Pahal.9G364466

DNA damage response > homologous recombination repair (HR) > Smc5-Smc6 complex > NSE5-NSE6 subcomplex > component NSE6/SNI1 (1):
Pahal.1G145800
